# Colorectal cancer - Desmodus rotundus (common vampire bat)
KEGG pathway dro05210
Organism: Desmodus rotundus (common vampire bat) (Eukaryotes > Animals > Mammals > Chiroptera)
The steps and any description are KEGG's general ones. This genome's genes are matched to them by orthology.
Class: Human Diseases > Cancer: specific types

Colorectal cancer (CRC) is the second largest cause of cancer-related deaths in Western countries. CRC arises from the colorectal epithelium as a result of the accumulation of genetic alterations in defined oncogenes and tumour suppressor genes (TSG). Two major mechanisms of genomic instability have been identified in sporadic CRC progression. The first, known as chromosomal instability (CIN), results from a series of genetic changes that involve the activation of oncogenes such as K-ras and inactivation of TSG such as p53, DCC/Smad4, and APC. The second, known as microsatellite instability (MSI), results from inactivation of the DNA mismatch repair genes MLH1 and/or MSH2 by hypermethylation of their promoter, and secondary mutation of genes with coding microsatellites, such as transforming growth factor receptor II (TGF-RII) and BAX. Hereditary syndromes have germline mutations in specific genes (mutation in the tumour suppressor gene APC on chromosome 5q in FAP, mutated DNA mismatch repair genes in HNPCC).

[Interactions and regulation (reference wiring, genes placed by orthology)]
* GSK3B has lost its interaction with CTNNB1.
* CTNNB1 activates TCF7 group (TCF7, TCF7L1, TCF7L2, LEF1).
* TCF7 group induces expression of BIRC5/112302993 [BIRC5], MYC and CCND1.
* KRAS/112304041 [KRAS] activates PIK3CB group (PIK3CB, PIK3CD, PIK3CA, PIK3R1, PIK3R2, PIK3R3), BRAF/RAF1/ARAF and RALGDS.
* PIK3CB group activates AKT1/AKT3/AKT2.
* AKT1/AKT3/AKT2 phosphorylates GSK3B, BAD and CASP9.
* BRAF/RAF1/ARAF phosphorylates MAP2K1/MAP2K2.
* MAP2K1/MAP2K2 phosphorylates MAPK3/MAPK1.
* MAPK3/MAPK1 phosphorylates JUN, FOS and MYC.
* MYC induces expression of CCND1.
* FOS induces expression of CCND1.
* JUN induces expression of CCND1.
* RALGDS activates RALA/RALB.
* RALA/RALB activates RAC1 group (RAC1, RAC2, RAC3, RHOA, 112307557 [RHOA]).
* RAC1 group activates MAPK9/MAPK8/MAPK10.
* The complex of TGFBR1 + TGFBR2 has lost its interaction with SMAD2.
* SMAD2 binds SMAD4.
* CASP3 activates DCC.
* DCC has lost its interaction with the complex of CASP9 + APPL1.
* The complex of CASP9 + APPL1 has lost its interaction with CASP3.
* BAX inhibits BCL2.
* EGF activates EGFR.
* EGFR activates GRB2.
* EGFR indirectly activates PIK3CB group.
* GRB2 activates SOS1/SOS2.
* SOS1/SOS2 activates HRAS group (HRAS, KRAS, NRAS, 112304041 [KRAS]).
* HRAS group activates BRAF/RAF1/ARAF.
* BRAF/RAF1/ARAF activates MAP2K1/MAP2K2 by phosphorylation.
* MAP2K1/MAP2K2 activates MAPK3/MAPK1 by phosphorylation.
* PIK3CB group activates Phosphatidylinositol-3,4,5-trisphosphate.
* Phosphatidylinositol-3,4,5-trisphosphate activates AKT1/AKT3/AKT2.
* AKT1/AKT3/AKT2 activates MTOR.
* MTOR activates RPS6KB1/RPS6KB2.
* BCL2L11 inhibits BCL2.
* BAD inhibits BCL2.
* BBC3 inhibits BCL2.
* TP53 has lost its interaction with CDKN1A, GADD45B group (GADD45B, GADD45G, GADD45A, 112312272 [GADD45]), BAX, BAK1, DDB2 and POLK.
* TGFA activates EGFR.
* AREG activates EGFR.

[Genes]
* GSK3B (112320540): glycogen synthase kinase-3 beta isoform X1 [K03083; EC 2.7.11.26]
* AXIN1 (112298256): axin-1 isoform X1 [K02157]
* AXIN2 (112316324): axin-2 isoform X1 [K04385]
* CTNNB1 (112309496): catenin beta-1 [K02105]
* APC2 (112312489): adenomatous polyposis coli protein 2 [K02085]
* APC (112307214): adenomatous polyposis coli protein isoform X1 [K02085]
* TCF7 (112318180): transcription factor 7 isoform X1 [K02620]
* TCF7L1 (112302951): transcription factor 7-like 1 [K04490]
* TCF7L2 (112300313): transcription factor 7-like 2 isoform X1 [K04491]
* LEF1 (112321441): lymphoid enhancer-binding factor 1 isoform X1 [K04492]
* 112302993: LOW QUALITY PROTEIN: baculoviral IAP repeat-containing protein 5-like [K08731]
* BIRC5 (112298801): baculoviral IAP repeat-containing protein 5 isoform X1 [K08731]
* MYC (112315592): myc proto-oncogene protein [K04377]
* CCND1 (112317273): G1/S-specific cyclin-D1 [K04503]
* KRAS (112318275): LOW QUALITY PROTEIN: GTPase KRas [K07827]
* 112304041: GTPase KRas [K07827]
* PIK3CB (112310002): phosphatidylinositol 4,5-bisphosphate 3-kinase catalytic subunit beta isoform isoform X1 [K00922; EC 2.7.1.153]
* PIK3CD (112299448): phosphatidylinositol 4,5-bisphosphate 3-kinase catalytic subunit delta isoform [K00922; EC 2.7.1.153]
* PIK3CA (112307667): phosphatidylinositol 4,5-bisphosphate 3-kinase catalytic subunit alpha isoform [K00922; EC 2.7.1.153]
* PIK3R1 (112321016): phosphatidylinositol 3-kinase regulatory subunit alpha isoform X1 [K02649]
* PIK3R2 (112305224): phosphatidylinositol 3-kinase regulatory subunit beta [K02649]
* PIK3R3 (112314466): phosphoinositide-3-kinase regulatory subunit alpha/beta/delta [K02649]
* AKT1 (112311458): RAC-alpha serine/threonine-protein kinase isoform X1 [K04456; EC 2.7.11.1]
* AKT3 (112318919): RAC-gamma serine/threonine-protein kinase [K04456; EC 2.7.11.1]
* AKT2 (112320130): RAC-beta serine/threonine-protein kinase [K04456; EC 2.7.11.1]
* BAD (112317275): bcl2-associated agonist of cell death [K02158]
* CASP9 (112299456): caspase-9 [K04399; EC 3.4.22.62]
* ARAF (112322484): serine/threonine-protein kinase A-Raf [K08845; EC 2.7.11.1]
* BRAF (112299790): serine/threonine-protein kinase B-raf [K04365; EC 2.7.11.1]
* RAF1 (112301126): RAF proto-oncogene serine/threonine-protein kinase isoform X1 [K04366; EC 2.7.11.1]
* MAP2K1 (112311345): dual specificity mitogen-activated protein kinase kinase 1 [K04368; EC 2.7.12.2]
* MAP2K2 (112312483): dual specificity mitogen-activated protein kinase kinase 2 [K04369; EC 2.7.12.2]
* MAPK3 (112304801): mitogen-activated protein kinase 3 [K04371; EC 2.7.11.24]
* MAPK1 (112301746): mitogen-activated protein kinase 1 [K04371; EC 2.7.11.24]
* JUN (112314642): LOW QUALITY PROTEIN: transcription factor AP-1 [K04448]
* FOS (112311412): proto-oncogene c-Fos [K04379]
* RALGDS (112306313): ral guanine nucleotide dissociation stimulator isoform X1 [K08732]
* RALA (112302767): ras-related protein Ral-A [K07834]
* RALB (112313137): ras-related protein Ral-B [K07835]
* RAC1 (112319549): ras-related C3 botulinum toxin substrate 1 [K04392]
* RAC2 (112321719): ras-related C3 botulinum toxin substrate 2 [K07860]
* RAC3 (112298813): ras-related C3 botulinum toxin substrate 3 isoform X1 [K07861]
* RHOA (112309492): transforming protein RhoA [K04513]
* 112307557: transforming protein RhoA-like isoform X1 [K04513]
* MAPK9 (112296379): mitogen-activated protein kinase 9 isoform X1 [K04440; EC 2.7.11.24]
* MAPK8 (112305558): mitogen-activated protein kinase 8 isoform X1 [K04440; EC 2.7.11.24]
* MAPK10 (112317841): mitogen-activated protein kinase 10 isoform X1 [K04440; EC 2.7.11.24]
* DCC (112322778): netrin receptor DCC [K06765]
* CASP3 (112306749): caspase-3 isoform X1 [K02187; EC 3.4.22.56]
* APPL1 (112301169): DCC-interacting protein 13-alpha isoform X1 [K08733]
* TGFB1 (112320009): transforming growth factor beta-1 [K13375]
* TGFB2 (112318906): transforming growth factor beta-2 isoform X1 [K13376]
* TGFB3 (112311221): transforming growth factor beta-3 [K13377]
* TGFBR1 (112304528): TGF-beta receptor type-1 [K04674; EC 2.7.11.30]
* TGFBR2 (112309970): TGF-beta receptor type-2 [K04388; EC 2.7.11.30]
* SMAD2 (112322688): mothers against decapentaplegic homolog 2 isoform X1 [K04500]
* SMAD4 (112322994): mothers against decapentaplegic homolog 4 [K04501]
* MLH1 (112309941): DNA mismatch repair protein Mlh1 [K08734]
* MSH2 (112297937): DNA mismatch repair protein Msh2 [K08735]
* MSH3 (112307501): DNA mismatch repair protein Msh3 [K08736]
* MSH6 (112297935): DNA mismatch repair protein Msh6 [K08737]
* BAX (112310132): apoptosis regulator BAX [K02159]
* BCL2L11 (112319403): bcl-2-like protein 11 isoform X1 [K16341]
* BBC3 (112312833): bcl-2-binding component 3 [K10132]
* BCL2 (112322759): LOW QUALITY PROTEIN: apoptosis regulator Bcl-2 [K02161]
* CYCS (112306993): cytochrome c [K08738]
* 112320658: cytochrome c [K08738]
* 112322221: cytochrome c [K08738]
* TP53 (112308825): cellular tumor antigen p53 [K04451]
* CDKN1A (112302262): cyclin-dependent kinase inhibitor 1 [K06625]
* GADD45B (112312410): growth arrest and DNA-damage-inducible protein [K04402]
* GADD45G (112307265): growth arrest and DNA damage-inducible protein GADD45 gamma [K04402]
* 112312272: growth arrest and DNA-damage-inducible protein [K04402]
* GADD45A (112309280): growth arrest and DNA damage-inducible protein GADD45 alpha [K04402]
* BAK1 (112302219): bcl-2 homologous antagonist/killer isoform X1 [K14021]
* DDB2 (112303349): DNA damage-binding protein 2 isoform X1 [K10140]
* POLK (112307522): DNA polymerase kappa [K03511; EC 2.7.7.7]
* EGF (112296254): pro-epidermal growth factor isoform X1 [K04357]
* TGFA (112303034): protransforming growth factor alpha [K08774]
* AREG (112320476): amphiregulin [K09782]
* EGFR (112306912): epidermal growth factor receptor [K04361; EC 2.7.10.1]
* GRB2 (112298645): growth factor receptor-bound protein 2 [K04364]
* SOS1 (112297971): son of sevenless homolog 1 isoform X1 [K03099]
* SOS2 (112310995): son of sevenless homolog 2 [K03099]
* HRAS (112317099): GTPase HRas isoform X1 [K02833]
* NRAS (112313707): GTPase NRas [K07828]
* MTOR (112299108): serine/threonine-protein kinase mTOR isoform X1 [K07203; EC 2.7.11.1]
* RPS6KB1 (112316527): ribosomal protein S6 kinase beta-1 isoform X1 [K04688; EC 2.7.11.1]
* RPS6KB2 (112317229): ribosomal protein S6 kinase beta-2 [K04688; EC 2.7.11.1]

[Compounds on the reference map, across all species]
Phosphatidylinositol-3,4,5-trisphosphate

[Related pathways]
* MAPK signaling pathway; ErbB signaling pathway; Cell cycle; p53 signaling pathway; mTOR signaling pathway; PI3K-Akt signaling pathway; Apoptosis; Wnt signaling pathway; TGF-beta signaling pathway
